Adenosylcobalamin biosynthesis in Deinococcus yavapaiensis KR-236

Class: Cofactor biosynthesis. Proteins placed by automatic annotation (unreviewed entries).

Sub-pathway: adenosylcobalamin from cob(II)yrinate a,c-diamide
Step 2 of 7: corrinoid adenosyltransferase (EC 2.5.1.17). Genes: DES52_104283 (A0A318SKW1)
  2 cob(II)yrinate a,c diamide + reduced [electron-transfer flavoprotein] + 2 ATP = 2 adenosylcob(III)yrinate a,c-diamide + 2 triphosphate + oxidized [electron-transfer flavoprotein] + 3 H(+) [RHEA:11528]
  2 cob(II)alamin + reduced [electron-transfer flavoprotein] + 2 ATP = 2 adenosylcob(III)alamin + 2 triphosphate + oxidized [electron-transfer flavoprotein] + 3 H(+) [RHEA:28671]
Step 7 of 7: adenosylcobinamide-GDP ribazoletransferase (EC 2.7.8.26). Genes: cobS (DES52_109178, A0A318SAY7)
  alpha-ribazole + adenosylcob(III)inamide-GDP = adenosylcob(III)alamin + GMP + H(+) [RHEA:16049]
  alpha-ribazole 5'-phosphate + adenosylcob(III)inamide-GDP = adenosylcob(III)alamin 5'-phosphate + GMP + H(+) [RHEA:23560]
